Transport, Inner Membrane in Methyloglobulus morosus KoM1
Subsystem of EMBL GEMs Methyloglobulus morosus KoM1, a genome-scale metabolic model of Methyloglobulus morosus KoM1. It holds 114 reactions and 26 genes.
The model file names no subsystems; reactions are grouped by the subsystem or pathway that their identifiers have in BiGG, VMH, KEGG or MetaCyc, so a group may be only a fragment of its pathway.

- 1,2-Diacyl-sn-glycerol (dioctadec-11-enoyl, n-C18:1) [periplasm] -> 1,2-Diacyl-sn-glycerol (dioctadec-11-enoyl, n-C18:1) [cytosol]. 1,2 diacylglycerol transport via flipping (periplasm to cytoplasm, n-C18:1), no gene assigned.
- 2-dodecanoyl-sn-glycerol 3-phosphate [periplasm] -> 2-dodecanoyl-sn-glycerol 3-phosphate [cytosol]. 2-Acyl-sn-glycero-3-phosphatidate (n-C12:0) transporter via facilitated diffusion (periplasm), encoded by WP_023495896.1 or WP_036307291.1.
- 2-tetradecanoyl-sn-glycerol 3-phosphate [periplasm] -> 2-tetradecanoyl-sn-glycerol 3-phosphate [cytosol]. 2-Acyl-sn-glycero-3-phosphatidate (n-C14:0) transporter via facilitated diffusion (periplasm), encoded by WP_023495896.1 or WP_036307291.1.
- 2-tetradec-7-enoyl-sn-glycerol 3-phosphate [periplasm] -> 2-tetradec-7-enoyl-sn-glycerol 3-phosphate [cytosol]. 2-Acyl-sn-glycero-3-phosphatidate (n-C14:1) transporter via facilitated diffusion (periplasm), encoded by WP_023495896.1 or WP_036307291.1.
- 2-hexadecanoyl-sn-glycerol 3-phosphate [periplasm] -> 2-hexadecanoyl-sn-glycerol 3-phosphate [cytosol]. 2-Acyl-sn-glycero-3-phosphatidate (n-C16:0) transporter via facilitated diffusion (periplasm), encoded by WP_023495896.1 or WP_036307291.1.
- 2-hexadec-9-enoyl-sn-glycerol 3-phosphate [periplasm] -> 2-hexadec-9-enoyl-sn-glycerol 3-phosphate [cytosol]. 2-Acyl-sn-glycero-3-phosphatidate (n-C16:1) transporter via facilitated diffusion (periplasm), encoded by WP_023495896.1 or WP_036307291.1.
- 2-octadecanoyl-sn-glycerol 3-phosphate [periplasm] -> 2-octadecanoyl-sn-glycerol 3-phosphate [cytosol]. 2-Acyl-sn-glycero-3-phosphatidate (n-C18:0) transporter via facilitated diffusion (periplasm), encoded by WP_023495896.1 or WP_036307291.1.
- 2-octadec-11-enoyl-sn-glycerol 3-phosphate [periplasm] -> 2-octadec-11-enoyl-sn-glycerol 3-phosphate [cytosol]. 2-Acyl-sn-glycero-3-phosphatidate (n-C18:1) transporter via facilitated diffusion (periplasm), encoded by WP_023495896.1 or WP_036307291.1.
- 2-Acyl-sn-glycero-3-phosphoethanolamine (n-C12:0) [periplasm] -> 2-Acyl-sn-glycero-3-phosphoethanolamine (n-C12:0) [cytosol]. 2-Acyl-sn-glycero-3-phosphoethanolamine (n-C12:0) transporter via facilitated diffusion (periplasm), encoded by WP_023495896.1 or WP_036307291.1.
- 2-Acyl-sn-glycero-3-phosphoethanolamine (n-C14:0) [periplasm] -> 2-Acyl-sn-glycero-3-phosphoethanolamine (n-C14:0) [cytosol]. 2-Acyl-sn-glycero-3-phosphoethanolamine (n-C14:0) transporter via facilitated diffusion (periplasm), encoded by WP_023495896.1 or WP_036307291.1.
- 2-Acyl-sn-glycero-3-phosphoethanolamine (n-C14:1) [periplasm] -> 2-Acyl-sn-glycero-3-phosphoethanolamine (n-C14:1) [cytosol]. 2-Acyl-sn-glycero-3-phosphoethanolamine (n-C14:1) transporter via facilitated diffusion (periplasm), encoded by WP_023495896.1 or WP_036307291.1.
- 2-Acyl-sn-glycero-3-phosphoethanolamine (n-C16:0) [periplasm] -> 2-Acyl-sn-glycero-3-phosphoethanolamine (n-C16:0) [cytosol]. 2-Acyl-sn-glycero-3-phosphoethanolamine (n-C16:0) transporter via facilitated diffusion (periplasm), encoded by WP_023495896.1 or WP_036307291.1.
- 2-Acyl-sn-glycero-3-phosphoethanolamine (n-C16:1) [periplasm] -> 2-Acyl-sn-glycero-3-phosphoethanolamine (n-C16:1) [cytosol]. 2-Acyl-sn-glycero-3-phosphoethanolamine (n-C16:1) transporter via facilitated diffusion (periplasm), encoded by WP_023495896.1 or WP_036307291.1.
- 2-Acyl-sn-glycero-3-phosphoethanolamine (n-C18:0) [periplasm] -> 2-Acyl-sn-glycero-3-phosphoethanolamine (n-C18:0) [cytosol]. 2-Acyl-sn-glycero-3-phosphoethanolamine (n-C18:0) transporter via facilitated diffusion (periplasm), encoded by WP_023495896.1 or WP_036307291.1.
- 2-Acyl-sn-glycero-3-phosphoethanolamine (n-C18:1) [periplasm] -> 2-Acyl-sn-glycero-3-phosphoethanolamine (n-C18:1) [cytosol]. 2-Acyl-sn-glycero-3-phosphoethanolamine (n-C18:1) transporter via facilitated diffusion (periplasm), encoded by WP_023495896.1 or WP_036307291.1.
- 2-Acyl-sn-glycero-3-phosphoglycerol (n-C12:0) [periplasm] -> 2-Acyl-sn-glycero-3-phosphoglycerol (n-C12:0) [cytosol]. 2-Acyl-sn-glycero-3-phosphoglycerol (n-C12:0) transporter via facilitated diffusion (periplasm), encoded by WP_023495896.1 or WP_036307291.1.
- 2-Acyl-sn-glycero-3-phosphoglycerol (n-C14:0) [periplasm] -> 2-Acyl-sn-glycero-3-phosphoglycerol (n-C14:0) [cytosol]. 2-Acyl-sn-glycero-3-phosphoglycerol (n-C14:0) transporter via facilitated diffusion (periplasm), encoded by WP_023495896.1 or WP_036307291.1.
- 2-Acyl-sn-glycero-3-phosphoglycerol (n-C14:1) [periplasm] -> 2-Acyl-sn-glycero-3-phosphoglycerol (n-C14:1) [cytosol]. 2-Acyl-sn-glycero-3-phosphoglycerol (n-C14:1) transporter via facilitated diffusion (periplasm), encoded by WP_023495896.1 or WP_036307291.1.
- 2-Acyl-sn-glycero-3-phosphoglycerol (n-C16:0) [periplasm] -> 2-Acyl-sn-glycero-3-phosphoglycerol (n-C16:0) [cytosol]. 2-Acyl-sn-glycero-3-phosphoglycerol (n-C16:0) transporter via facilitated diffusion (periplasm), encoded by WP_023495896.1 or WP_036307291.1.
- 2-Acyl-sn-glycero-3-phosphoglycerol (n-C16:1) [periplasm] -> 2-Acyl-sn-glycero-3-phosphoglycerol (n-C16:1) [cytosol]. 2-Acyl-sn-glycero-3-phosphoglycerol (n-C16:1) transporter via facilitated diffusion (periplasm), encoded by WP_023495896.1 or WP_036307291.1.
- 2-Acyl-sn-glycero-3-phosphoglycerol (n-C18:0) [periplasm] -> 2-Acyl-sn-glycero-3-phosphoglycerol (n-C18:0) [cytosol]. 2-Acyl-sn-glycero-3-phosphoglycerol (n-C18:0) transporter via facilitated diffusion (periplasm), encoded by WP_023495896.1 or WP_036307291.1.
- 2-Acyl-sn-glycero-3-phosphoglycerol (n-C18:1) [periplasm] -> 2-Acyl-sn-glycero-3-phosphoglycerol (n-C18:1) [cytosol]. 2-Acyl-sn-glycero-3-phosphoglycerol (n-C18:1) transporter via facilitated diffusion (periplasm), encoded by WP_023495896.1 or WP_036307291.1.
- H+ [periplasm] + 3-Oxoadipate [periplasm] <-> H+ [cytosol] + 3-Oxoadipate [cytosol]. 3OXOADPt LPAREN pp RPAREN, no gene assigned.
- H+ [periplasm] + 4-Hydroxybenzaldehyde [periplasm] -> H+ [cytosol] + 4-Hydroxybenzaldehyde [cytosol]. 4-hydroxybenzoaldehyde transport in via proton symport  (periplasm), no gene assigned.
- Acetate [periplasm] + H+ [periplasm] <-> Acetate [cytosol] + H+ [cytosol]. Acetate reversible transport via proton symport (periplasm), encoded by WP_036307584.1.
- Adenosine [periplasm] + H+ [periplasm] <-> Adenosine [cytosol] + H+ [cytosol]. Adenosine transport in via proton symport (periplasm), no gene assigned.
- ATP [cytosol] + H2O [cytosol] + D-Alanyl-D-alanine [periplasm] -> ADP [cytosol] + D-Alanyl-D-alanine [cytosol] + H+ [cytosol] + Phosphate [cytosol]. D-alanyl-D-alanine (DalaDala) transport via ABC system (periplasm), no gene assigned.
- Agmatine [cytosol] + L-Arginine [periplasm] <-> L-Arginine [cytosol] + Agmatine [periplasm]. Arginine/agmatine antiport (periplasm), no gene assigned.
- Arsenite [cytosol] + Sodium [periplasm] -> Sodium [cytosol] + Arsenite [periplasm]. Arsenite transporter via sodium antiport (periplasm), encoded by WP_051383973.1.
- L-Aspartate [periplasm] + 2 H+ [periplasm] -> L-Aspartate [cytosol] + 2 H+ [cytosol]. Aspartate transport via proton symport (2 H) (periplasm), encoded by WP_036307584.1.
- L-Aspartate [periplasm] + H+ [periplasm] -> L-Aspartate [cytosol] + H+ [cytosol]. L-aspartate transport in via proton symport (periplasm), encoded by WP_023495068.1.
- H+ [periplasm] + Butanol [periplasm] <-> H+ [cytosol] + Butanol [cytosol]. Butanol transport via proton symport (periplasm), no gene assigned.
- Butyrate (n-C4:0) [periplasm] + H+ [periplasm] <-> Butyrate (n-C4:0) [cytosol] + H+ [cytosol]. Butyrate transport via proton symport, reversible (periplasm), no gene assigned.
- H+ [periplasm] + Benzoate [periplasm] -> H+ [cytosol] + Benzoate [cytosol]. Benzoate transport in via proton symport (periplasm), encoded by WP_036307584.1.
- ATP [cytosol] + H2O [cytosol] + Calcium [periplasm] -> ADP [cytosol] + Calcium [cytosol] + H+ [cytosol] + Phosphate [cytosol]. Calcium transport via ABC system (periplasm) (EC 3.6.3.8), encoded by WP_023494261.1.
- ATP [cytosol] + H2O [cytosol] + Cys-Gly [periplasm] -> ADP [cytosol] + Cys-Gly [cytosol] + H+ [cytosol] + Phosphate [cytosol]. L-Cysteinylglycine (Cys-Gly) transport via ABC system (periplasm), no gene assigned.
- CO2 [periplasm] <-> CO2 [cytosol]. CO2 transporter via diffusion (periplasm), spontaneous (no gene).
- ATP [cytosol] + H2O [cytosol] + L-Carnitine [periplasm] -> ADP [cytosol] + L-Carnitine [cytosol] + H+ [cytosol] + Phosphate [cytosol]. L-carnitine transport via ABC system (periplasm), no gene assigned.
- L-Carnitine [periplasm] + H+ [periplasm] <-> L-Carnitine [cytosol] + H+ [cytosol]. L-carnitine outward transport (H+ antiport), encoded by WP_023494305.1.
- ATP [cytosol] + H2O [cytosol] + D-Carnitine [periplasm] -> ADP [cytosol] + D-Carnitine [cytosol] + H+ [cytosol] + Phosphate [cytosol]. D-carnitine transport via ABC system (periplasm), no gene assigned.
- D-Carnitine [periplasm] + H+ [periplasm] <-> D-Carnitine [cytosol] + H+ [cytosol]. D-carnitine outward transport (H+ antiport), encoded by WP_023494305.1.
- D-Alanine [periplasm] + H+ [periplasm] -> D-Alanine [cytosol] + H+ [cytosol]. D-alanine transport in via proton symport (periplasm), no gene assigned.
- Ethanol [periplasm] <-> Ethanol [cytosol]. Ethanol reversible transport via diffusion (periplasm), spontaneous (no gene).
- GTP [cytosol] + H2O [cytosol] + Fe2+ [periplasm] -> Fe2+ [cytosol] + GDP [cytosol] + H+ [cytosol] + Phosphate [cytosol]. Iron (II) transport via ABC system (GTP) (periplasm), encoded by WP_023494626.1.
- GTP [cytosol] + H2O [cytosol] + Fe3+ [periplasm] -> Fe3+ [cytosol] + GDP [cytosol] + H+ [cytosol] + Phosphate [cytosol]. Iron (III) transport via ABC system (GTP) (periplasm), encoded by WP_023494626.1.
- Enterochelin [cytosol] + H+ [periplasm] -> H+ [cytosol] + Enterochelin [periplasm]. Enterochelin transport (secretion), no gene assigned.
- Fumarate [periplasm] + 2 H+ [periplasm] -> Fumarate [cytosol] + 2 H+ [cytosol]. Fumarate transport via proton symport (2 H) (periplasm), encoded by WP_036307584.1.
- ATP [cytosol] + H2O [cytosol] + Glycerophosphoglycerol [periplasm] -> ADP [cytosol] + Glycerophosphoglycerol [cytosol] + H+ [cytosol] + Phosphate [cytosol]. Sn-glycerol-3-phosphoglycerol transport via ABC system (periplasm), no gene assigned.
- D-Glucuronate [periplasm] + H+ [periplasm] <-> D-Glucuronate [cytosol] + H+ [cytosol]. D-glucuronate transport via proton symport, reversible (periplasm), no gene assigned.
- L-Glutamate [periplasm] + H+ [periplasm] <-> L-Glutamate [cytosol] + H+ [cytosol]. L-glutamate transport via proton symport, reversible (periplasm), encoded by WP_023495068.1.
- Glycerol [cytosol] <-> Glycerol [periplasm]. Glycerol transport via channel (periplasm), spontaneous (no gene).
- Guanosine [periplasm] + H+ [periplasm] -> Guanosine [cytosol] + H+ [cytosol]. Guanosine transport in via proton symport (periplasm), no gene assigned.
- ATP [cytosol] + Reduced glutathione [cytosol] + H2O [cytosol] -> ADP [cytosol] + H+ [cytosol] + Phosphate [cytosol] + Reduced glutathione [periplasm]. Glutathione export via ABC system (cytoplasm to periplasm), no gene assigned.
- Guanine [periplasm] <-> Guanine [cytosol]. Guanine transport via diffusion (periplasm), no gene assigned.
- H2O [periplasm] <-> H2O [cytosol]. H2O transport via diffusion (periplasm), spontaneous (no gene).
- H2 [periplasm] <-> H2 [cytosol]. Hydrogen transport diffusion (periplasm), spontaneous (no gene).
- Hypoxanthine [periplasm] <-> Hypoxanthine [cytosol]. Hypoxanthine transport (periplasm), no gene assigned.
- ATP [cytosol] + H2O [cytosol] + KDO(2)-lipid IV(A) [cytosol] -> ADP [cytosol] + H+ [cytosol] + Phosphate [cytosol] + KDO(2)-lipid IV(A) [periplasm]. KDO(2)-lipid IV A transport via ABC system (periplasm), encoded by WP_051384082.1.
- 2 H+ [periplasm] + L-Malate [periplasm] -> 2 H+ [cytosol] + L-Malate [cytosol]. Malate transport via proton symport (2 H) (periplasm), encoded by WP_036307584.1.
- Methanol [periplasm] <-> Methanol [cytosol]. Methanol reversible transport via diffusion (periplasm), spontaneous (no gene).
- H+ [periplasm] + Nitrate [periplasm] -> H+ [cytosol] + Nitrate [cytosol]. Nitrate transport in via proton symport (periplasm), no gene assigned.
- 2 H+ [periplasm] + Oxaloacetate [periplasm] -> 2 H+ [cytosol] + Oxaloacetate [cytosol]. Oxaloacetate transport via proton symport 2 H  periplasm, encoded by WP_036307584.1.
- 2 H+ [periplasm] + Orotate [periplasm] -> 2 H+ [cytosol] + Orotate [cytosol]. Orotate transport via proton symport (2 H) (periplasm), encoded by WP_036307584.1.
- Formate [cytosol] + Oxalate [periplasm] <-> Oxalate [cytosol] + Formate [periplasm]. Oxalate:Formate antiporter (periplasm), encoded by WP_051383934.1.
- ATP [cytosol] + H2O [cytosol] + 1,2-didodecanoyl-sn-glycerol 3-phosphate [cytosol] -> ADP [cytosol] + H+ [cytosol] + Phosphate [cytosol] + 1,2-didodecanoyl-sn-glycerol 3-phosphate [periplasm]. Phosphatidate transport via ABC system (n-C12:0, periplasm), encoded by WP_051384082.1.
- ATP [cytosol] + H2O [cytosol] + 1,2-ditetradecanoyl-sn-glycerol 3-phosphate [cytosol] -> ADP [cytosol] + H+ [cytosol] + Phosphate [cytosol] + 1,2-ditetradecanoyl-sn-glycerol 3-phosphate [periplasm]. Phosphatidate transport via ABC system (n-C14:0, periplasm), encoded by WP_051384082.1.
- ATP [cytosol] + H2O [cytosol] + 1,2-ditetradec-7-enoyl-sn-glycerol 3-phosphate [cytosol] -> ADP [cytosol] + H+ [cytosol] + Phosphate [cytosol] + 1,2-ditetradec-7-enoyl-sn-glycerol 3-phosphate [periplasm]. Phosphatidate transport via ABC system (n-C14:1, periplasm), encoded by WP_051384082.1.
- ATP [cytosol] + H2O [cytosol] + 1,2-dihexadecanoyl-sn-glycerol 3-phosphate [cytosol] -> ADP [cytosol] + H+ [cytosol] + Phosphate [cytosol] + 1,2-dihexadecanoyl-sn-glycerol 3-phosphate [periplasm]. Phosphatidate transport via ABC system (n-C16:0, periplasm), encoded by WP_051384082.1.
- ATP [cytosol] + H2O [cytosol] + 1,2-dihexadec-9-enoyl-sn-glycerol 3-phosphate [cytosol] -> ADP [cytosol] + H+ [cytosol] + Phosphate [cytosol] + 1,2-dihexadec-9-enoyl-sn-glycerol 3-phosphate [periplasm]. Phosphatidate transport via ABC system (n-C16:1, periplasm), encoded by WP_051384082.1.
- ATP [cytosol] + H2O [cytosol] + 1,2-dioctadecanoyl-sn-glycerol 3-phosphate [cytosol] -> ADP [cytosol] + H+ [cytosol] + Phosphate [cytosol] + 1,2-dioctadecanoyl-sn-glycerol 3-phosphate [periplasm]. Phosphatidate transport via ABC system (n-C18:0, periplasm), encoded by WP_051384082.1.
- ATP [cytosol] + H2O [cytosol] + 1,2-dioctadec-11-enoyl-sn-glycerol 3-phosphate [cytosol] -> ADP [cytosol] + H+ [cytosol] + Phosphate [cytosol] + 1,2-dioctadec-11-enoyl-sn-glycerol 3-phosphate [periplasm]. Phosphatidate transport via ABC system (n-C18:1, periplasm), encoded by WP_051384082.1.
- H+ [periplasm] + Phenylacetaldehyde [periplasm] <-> H+ [cytosol] + Phenylacetaldehyde [cytosol]. Phenylacetaldehyde reversible transport via proton symport (periplasm), no gene assigned.
- ATP [cytosol] + H2O [cytosol] + Phosphatidylethanolamine (didodecanoyl, n-C12:0) [cytosol] -> ADP [cytosol] + H+ [cytosol] + Phosphate [cytosol] + Phosphatidylethanolamine (didodecanoyl, n-C12:0) [periplasm]. Phosphatidylethanolamine transport via ABC system (n-C12:0, periplasm), encoded by WP_023496085.1 or WP_051384082.1.
- ATP [cytosol] + H2O [cytosol] + Phosphatidylethanolamine (ditetradecanoyl, n-C14:0) [cytosol] -> ADP [cytosol] + H+ [cytosol] + Phosphate [cytosol] + Phosphatidylethanolamine (ditetradecanoyl, n-C14:0) [periplasm]. Phosphatidylethanolamine transport via ABC system (n-C14:0, periplasm), encoded by WP_051384082.1.
- ATP [cytosol] + H2O [cytosol] + Phosphatidylethanolamine (ditetradec-7-enoyl, n-C14:1) [cytosol] -> ADP [cytosol] + H+ [cytosol] + Phosphate [cytosol] + Phosphatidylethanolamine (ditetradec-7-enoyl, n-C14:1) [periplasm]. Phosphatidylethanolamine transport via ABC system (n-C14:1, periplasm), encoded by WP_051384082.1.
- ATP [cytosol] + H2O [cytosol] + Phosphatidylethanolamine (dihexadecanoyl, n-C16:0) [cytosol] -> ADP [cytosol] + H+ [cytosol] + Phosphate [cytosol] + Phosphatidylethanolamine (dihexadecanoyl, n-C16:0) [periplasm]. Phosphatidylethanolamine transport via ABC system (n-C16:0, periplasm), encoded by WP_023496085.1 or WP_051384082.1.
- ATP [cytosol] + H2O [cytosol] + Phosphatidylethanolamine (dihexadec-9enoyl, n-C16:1) [cytosol] -> ADP [cytosol] + H+ [cytosol] + Phosphate [cytosol] + Phosphatidylethanolamine (dihexadec-9enoyl, n-C16:1) [periplasm]. Phosphatidylethanolamine transport via ABC system (n-C16:1, periplasm), encoded by WP_023496085.1 or WP_051384082.1.
- ATP [cytosol] + H2O [cytosol] + Phosphatidylethanolamine (dioctadecanoyl, n-C18:0) [cytosol] -> ADP [cytosol] + H+ [cytosol] + Phosphate [cytosol] + Phosphatidylethanolamine (dioctadecanoyl, n-C18:0) [periplasm]. Phosphatidylethanolamine transport via ABC system (n-C18:0, periplasm), encoded by WP_023496085.1 or WP_051384082.1.
- ATP [cytosol] + H2O [cytosol] + Phosphatidylethanolamine (dioctadec-11-enoyl, n-C18:1) [cytosol] -> ADP [cytosol] + H+ [cytosol] + Phosphate [cytosol] + Phosphatidylethanolamine (dioctadec-11-enoyl, n-C18:1) [periplasm]. Phosphatidylethanolamine transport via ABC system (n-C18:1, periplasm), encoded by WP_023496085.1 or WP_051384082.1.
- ATP [cytosol] + H2O [cytosol] + Phosphatidylglycerol (didodecanoyl, n-C12:0) [cytosol] -> ADP [cytosol] + H+ [cytosol] + Phosphate [cytosol] + Phosphatidylglycerol (didodecanoyl, n-C12:0) [periplasm]. Phosphatidylglycerol transport via ABC system (n-C12:0, periplasm), encoded by WP_051384082.1.
- ATP [cytosol] + H2O [cytosol] + Phosphatidylglycerol (ditetradecanoyl, n-C14:0) [cytosol] -> ADP [cytosol] + H+ [cytosol] + Phosphate [cytosol] + Phosphatidylglycerol (ditetradecanoyl, n-C14:0) [periplasm]. Phosphatidylglycerol transport via ABC system (n-C14:0, periplasm), encoded by WP_051384082.1.
- ATP [cytosol] + H2O [cytosol] + Phosphatidylglycerol (ditetradec-7-enoyl, n-C14:1) [cytosol] -> ADP [cytosol] + H+ [cytosol] + Phosphate [cytosol] + Phosphatidylglycerol (ditetradec-7-enoyl, n-C14:1) [periplasm]. Phosphatidylglycerol transport via ABC system (n-C14:1, periplasm), encoded by WP_051384082.1.
- ATP [cytosol] + H2O [cytosol] + Phosphatidylglycerol (dihexadecanoyl, n-C16:0) [cytosol] -> ADP [cytosol] + H+ [cytosol] + Phosphate [cytosol] + Phosphatidylglycerol (dihexadecanoyl, n-C16:0) [periplasm]. Phosphatidylglycerol transport via ABC system (n-C16:0, periplasm), encoded by WP_051384082.1.
- ATP [cytosol] + H2O [cytosol] + Phosphatidylglycerol (dihexadec-9-enoyl, n-C16:1) [cytosol] -> ADP [cytosol] + H+ [cytosol] + Phosphate [cytosol] + Phosphatidylglycerol (dihexadec-9-enoyl, n-C16:1) [periplasm]. Phosphatidylglycerol transport via ABC system (n-C16:1, periplasm), encoded by WP_051384082.1.
- ATP [cytosol] + H2O [cytosol] + Phosphatidylglycerol (dioctadecanoyl, n-C18:0) [cytosol] -> ADP [cytosol] + H+ [cytosol] + Phosphate [cytosol] + Phosphatidylglycerol (dioctadecanoyl, n-C18:0) [periplasm]. Phosphatidylglycerol transport via ABC system (n-C18:0, periplasm), encoded by WP_051384082.1.
- ATP [cytosol] + H2O [cytosol] + Phosphatidylglycerol (dioctadec-11-enoyl, n-C18:1) [cytosol] -> ADP [cytosol] + H+ [cytosol] + Phosphate [cytosol] + Phosphatidylglycerol (dioctadec-11-enoyl, n-C18:1) [periplasm]. Phosphatidylglycerol transport via ABC system (n-C18:1, periplasm), encoded by WP_051384082.1.
- ATP [cytosol] + H2O [cytosol] + Phosphatidylglycerophosphate (didodecanoyl, n-C12:0) [cytosol] -> ADP [cytosol] + H+ [cytosol] + Phosphate [cytosol] + Phosphatidylglycerophosphate (didodecanoyl, n-C12:0) [periplasm]. Phosphatidylglycerophosphate transport via ABC system (n-C12:0, periplasm), encoded by WP_023496085.1 or WP_051384082.1.
- ATP [cytosol] + H2O [cytosol] + Phosphatidylglycerophosphate (ditetradecanoyl, n-C14:0) [cytosol] -> ADP [cytosol] + H+ [cytosol] + Phosphate [cytosol] + Phosphatidylglycerophosphate (ditetradecanoyl, n-C14:0) [periplasm]. Phosphatidylglycerophosphate transport via ABC system (n-C14:0, periplasm), encoded by WP_051384082.1.
- ATP [cytosol] + H2O [cytosol] + Phosphatidylglycerophosphate (ditetradec-7-enoyl, n-C14:1) [cytosol] -> ADP [cytosol] + H+ [cytosol] + Phosphate [cytosol] + Phosphatidylglycerophosphate (ditetradec-7-enoyl, n-C14:1) [periplasm]. Phosphatidylglycerophosphate transport via ABC system (n-C14:1, periplasm), encoded by WP_051384082.1.
- ATP [cytosol] + H2O [cytosol] + Phosphatidylglycerophosphate (dihexadecanoyl, n-C16:0) [cytosol] -> ADP [cytosol] + H+ [cytosol] + Phosphate [cytosol] + Phosphatidylglycerophosphate (dihexadecanoyl, n-C16:0) [periplasm]. Phosphatidylglycerophosphate transport via ABC system (n-C16:0, periplasm), encoded by WP_023496085.1 or WP_051384082.1.
- ATP [cytosol] + H2O [cytosol] + Phosphatidylglycerophosphate (dihexadec-9-enoyl, n-C16:1) [cytosol] -> ADP [cytosol] + H+ [cytosol] + Phosphate [cytosol] + Phosphatidylglycerophosphate (dihexadec-9-enoyl, n-C16:1) [periplasm]. Phosphatidylglycerophosphate transport via ABC system (n-C16:1, periplasm), encoded by WP_023496085.1 or WP_051384082.1.
- ATP [cytosol] + H2O [cytosol] + Phosphatidylglycerophosphate (dioctadecanoyl, n-C18:0) [cytosol] -> ADP [cytosol] + H+ [cytosol] + Phosphate [cytosol] + Phosphatidylglycerophosphate (dioctadecanoyl, n-C18:0) [periplasm]. Phosphatidylglycerophosphate transport via ABC system (n-C18:0, periplasm), encoded by WP_023496085.1 or WP_051384082.1.
- ATP [cytosol] + H2O [cytosol] + Phosphatidylglycerophosphate (dioctadec-11-enoyl, n-C18:1) [cytosol] -> ADP [cytosol] + H+ [cytosol] + Phosphate [cytosol] + Phosphatidylglycerophosphate (dioctadec-11-enoyl, n-C18:1) [periplasm]. Phosphatidylglycerophosphate transport via ABC system (n-C18:1, periplasm), encoded by WP_023496085.1 or WP_051384082.1.
- H2O [cytosol] + Diphosphate [cytosol] -> 2 Phosphate [cytosol] + H+ [periplasm]. Inorganic diphosphatase (one proton translocation) (periplasm) (EC 3.6.1.1), encoded by WP_023493633.1.
- H+ [periplasm] + Propionate (n-C3:0) [periplasm] -> H+ [cytosol] + Propionate (n-C3:0) [cytosol]. H+/Propionate symporter (periplasm), no gene assigned.
- H+ [periplasm] + Phenylpropanoate [periplasm] <-> H+ [cytosol] + Phenylpropanoate [cytosol]. 3-phenylpropionate transport via proton symport, reversible (periplasm), encoded by WP_023494063.1.
- ATP [cytosol] + H2O [cytosol] + L-Prolinylglycine [periplasm] -> ADP [cytosol] + H+ [cytosol] + Phosphate [cytosol] + L-Prolinylglycine [cytosol]. L-Prolinylglycine (Pro-Gly) transport via ABC system (periplasm), no gene assigned.
- H+ [periplasm] + L-Proline [periplasm] <-> H+ [cytosol] + L-Proline [cytosol]. L-proline reversible transport via proton symport (periplasm), encoded by WP_023494305.1.
- H+ [periplasm] + Pyruvate [periplasm] <-> H+ [cytosol] + Pyruvate [cytosol]. Pyruvate reversible transport via proton symport (periplasm), no gene assigned.
- ATP [cytosol] + H2O [cytosol] + Salmochelin-S4 [cytosol] -> ADP [cytosol] + H+ [cytosol] + Phosphate [cytosol] + Salmochelin-S4 [periplasm]. Salmochelin S4 transport via ABC system periplasm, no gene assigned.
- ATP [cytosol] + H2O [cytosol] + Sulfite [periplasm] -> ADP [cytosol] + H+ [cytosol] + Phosphate [cytosol] + Sulfite [cytosol]. Sulfite transport via ABC system (periplasm), encoded by WP_023496162.1 and WP_023496163.1 and WP_023496164.1 and WP_023496165.1.
- 2 H+ [periplasm] + Succinate [periplasm] -> 2 H+ [cytosol] + Succinate [cytosol]. Succinate transport via proton symport (2 H) (periplasm), encoded by WP_036307584.1.
- Toluene [periplasm] <-> Toluene [cytosol]. Toluene transport via diffusion, no gene assigned.
- H+ [periplasm] + Uridine [periplasm] <-> H+ [cytosol] + Uridine [cytosol]. Uridine transport in via proton symport (periplasm), no gene assigned.
- H+ [periplasm] + Arsenate [periplasm] <-> Arsenate [cytosol] + H+ [cytosol]. Arsenate reversible transport via symport (periplasm), no gene assigned.
- Arsenate [cytosol] + Sodium [periplasm] -> Sodium [cytosol] + Arsenate [periplasm]. Arsenate transporter via sodium antiport (periplasm), encoded by WP_051383973.1.
- ATP [cytosol] + H2O [cytosol] + Chromate [periplasm] -> ADP [cytosol] + H+ [cytosol] + Phosphate [cytosol] + Chromate [cytosol]. Chromate transport via ABC system (periplasm), encoded by WP_023496162.1 and WP_023496163.1 and WP_023496164.1 and WP_023496165.1.
- H+ [periplasm] + Chromate [cytosol] -> H+ [cytosol] + Chromate [periplasm]. Chromate transport out via proton antiport (cytoplasm to periplasm), encoded by WP_023494516.1.
- H+ [periplasm] + D Arabinose [periplasm] -> H+ [cytosol] + D Arabinose [cytosol]. D-arabinose transport via proton symport (periplasm), encoded by WP_023494218.1.
- H+ [periplasm] + D Arabinose [cytosol] -> H+ [cytosol] + D Arabinose [periplasm]. D-arabinose transport via proton antiport (periplasm), encoded by WP_000805902.1.
- H+ [cytosol] + Indole [cytosol] -> H+ [periplasm] + Indole [periplasm]. Indole transport via proton symport, irreversible (periplasm), encoded by WP_023495772.1 or WP_082458229.1 or (WP_023493093.1 and WP_023493622.1) or (WP_023493093.1 and WP_023493622.1 and WP_036306879.1).
- H+ [periplasm] + Indole [periplasm] <-> H+ [cytosol] + Indole [cytosol]. Indole transport via proton symport, reversible (periplasm), no gene assigned.
- H+ [periplasm] + Melibiose [periplasm] -> H+ [cytosol] + Melibiose [cytosol]. Melibiose transport in via symport (periplasm), encoded by WP_023493910.1.
- Melibiose [cytosol] + H+ [periplasm] -> H+ [cytosol] + Melibiose [periplasm]. Melibiose transport in via antiport (periplasm), no gene assigned.